Riboflavin biosynthesis in Prevotella aff. ruminicola Tc2-24

Class: Cofactor biosynthesis. Proteins placed by automatic annotation (unreviewed entries).

Sub-pathway: 2-hydroxy-3-oxobutyl phosphate from D-ribulose 5-phosphate
Step 1 of 1: 3,4-dihydroxy-2-butanone-4-phosphate synthase (EC 4.1.99.12); GTP cyclohydrolase II (EC 3.5.4.25). Genes: ribBA (SAMN04487850_1450, A0A1I0NYE1)
  D-ribulose 5-phosphate = (2S)-2-hydroxy-3-oxobutyl phosphate + formate + H(+) [RHEA:18457]
  GTP + 4 H2O = 2,5-diamino-6-hydroxy-4-(5-phosphoribosylamino)-pyrimidine + formate + 2 phosphate + 3 H(+) [RHEA:23704]

Sub-pathway: riboflavin from 2-hydroxy-3-oxobutyl phosphate and 5-amino-6-(D-ribitylamino)uracil
Step 1 of 2: 6,7-dimethyl-8-ribityllumazine synthase (EC 2.5.1.78). Genes: ribH (SAMN04487850_0861, A0A1I0MQL8)
  (2S)-2-hydroxy-3-oxobutyl phosphate + 5-amino-6-(D-ribitylamino)uracil = 6,7-dimethyl-8-(1-D-ribityl)lumazine + phosphate + 2 H2O + H(+) [RHEA:26152]

Not placed at a step:
Other members. Genes: SAMN04487850_1026 (A0A1I0N8C0)
